Coenzyme metabolism > FMN/FAD biosynthesis > riboflavin kinase
Triticum aestivum, MapMan bin assignment (PLAZA 5.0)

Identifier: 7.10.9
Parent bin: Coenzyme metabolism > FMN/FAD biosynthesis

Genes assigned to this bin (3):
- LOC123044925 (bifunctional riboflavin kinase/FMN phosphatase)
- LOC123120214 (bifunctional riboflavin kinase/FMN phosphatase)
- LOC123180975 (bifunctional riboflavin kinase/FMN phosphatase)
